Carbon fixation in photosynthetic organisms - Clostridium saccharolyticum WM1
KEGG pathway csh00710
Organism: Clostridium saccharolyticum WM1 (Prokaryotes > Bacteria > Clostridia > Lacrimispora)
The steps and any description are KEGG's general ones. This genome's genes are matched to them by orthology.
Class: Metabolism > Energy metabolism

Reductive pentose phosphate cycle (Calvin cycle) (module M00165, partly present):
Step 1: CO2 + D-Ribulose 1,5-bisphosphate => 3-Phospho-D-glycerate. Reaction R00024. No gene is listed for this step.
Step 2: 3-Phospho-D-glycerate => 3-Phospho-D-glyceroyl phosphate. ATP + 3-Phospho-D-glycerate <=> ADP + 3-Phospho-D-glyceroyl phosphate (R01512, EC 2.7.2.3). Catalysed by phosphoglycerate kinase: Closa_0830.
Step 3: 3-Phospho-D-glyceroyl phosphate => D-Glyceraldehyde 3-phosphate. D-Glyceraldehyde 3-phosphate + Orthophosphate + NAD+ <=> 3-Phospho-D-glyceroyl phosphate + NADH + H+ (R01061, EC 1.2.1.12). Catalysed by glyceraldehyde 3-phosphate dehydrogenase (phosphorylating): Closa_0829.
Step 4: D-Glyceraldehyde 3-phosphate <=> Glycerone phosphate (R01015, EC 5.3.1.1). Catalysed by triosephosphate isomerase (TIM): Closa_0831.
Step 5: D-Glyceraldehyde 3-phosphate + Glycerone phosphate => D-Fructose 1,6-bisphosphate. D-Fructose 1,6-bisphosphate <=> Glycerone phosphate + D-Glyceraldehyde 3-phosphate (R01068, EC 4.1.2.13). Catalysed by fructose-bisphosphate aldolase, class II: Closa_0465, Closa_0607, Closa_1232, Closa_3033, Closa_3967.
Step 6: D-Fructose 1,6-bisphosphate => D-Fructose 6-phosphate. D-Fructose 1,6-bisphosphate + H2O <=> D-Fructose 6-phosphate + Orthophosphate (R00762, EC 3.1.3.11). Catalysed by fructose-1,6-bisphosphatase III: Closa_0685.
Step 7: D-Fructose 6-phosphate + D-Glyceraldehyde 3-phosphate <=> D-Erythrose 4-phosphate + D-Xylulose 5-phosphate (R01067, EC 2.2.1.1). Catalysed by transketolase: Closa_0051, Closa_0052, Closa_0072, Closa_4115, Closa_4116.
Step 8: D-Erythrose 4-phosphate + Glycerone phosphate => Sedoheptulose 1,7-bisphosphate. Sedoheptulose 1,7-bisphosphate <=> Glycerone phosphate + D-Erythrose 4-phosphate (R01829, EC 4.1.2.13). Catalysed by fructose-bisphosphate aldolase, class II: Closa_0465, Closa_0607, Closa_1232, Closa_3033, Closa_3967.
Step 9: From the product of step 7: D-Erythrose 4-phosphate + D-Fructose 6-phosphate => Sedoheptulose 7-phosphate + D-Glyceraldehyde 3-phosphate. Sedoheptulose 7-phosphate + D-Glyceraldehyde 3-phosphate <=> D-Erythrose 4-phosphate + D-Fructose 6-phosphate (R08575, EC 2.2.1.2). Catalysed by transaldolase: Closa_0930, Closa_1484.
Step 10: From the product of step 8: Sedoheptulose 1,7-bisphosphate => Sedoheptulose 7-phosphate. Reaction R01845. No gene is listed for this step.
Step 11: Sedoheptulose 7-phosphate + D-Glyceraldehyde 3-phosphate <=> D-Ribose 5-phosphate + D-Xylulose 5-phosphate (R01641, EC 2.2.1.1). Catalysed by transketolase: Closa_0051, Closa_0052, Closa_0072, Closa_4115, Closa_4116.
Step 12: D-Ribose 5-phosphate <=> D-Ribulose 5-phosphate (R01056, EC 5.3.1.6). Catalysed by ribose 5-phosphate isomerase B: Closa_3892.
Step 13: From the product of step 11: D-Xylulose 5-phosphate => D-Ribulose 5-phosphate. D-Ribulose 5-phosphate <=> D-Xylulose 5-phosphate (R01529, EC 5.1.3.1). Catalysed by ribulose-phosphate 3-epimerase: Closa_2118.
Step 14: D-Ribulose 5-phosphate => D-Ribulose 1,5-bisphosphate. Reaction R01523. No gene is listed for this step.

Further reactions:
* Pyruvate => Phosphoenolpyruvate. ATP + Pyruvate + Orthophosphate <=> AMP + Phosphoenolpyruvate + Diphosphate (R00206, EC 2.7.9.1). Catalysed by pyruvate, orthophosphate dikinase: Closa_0915.
* Oxaloacetate => Phosphoenolpyruvate. ATP + Oxaloacetate <=> ADP + Phosphoenolpyruvate + CO2 (R00341, EC 4.1.1.49). Catalysed by phosphoenolpyruvate carboxykinase (ATP): Closa_2199.
